Glycine, serine and threonine metabolism in Staphylococcus carnosus (strain TM300)
Subsystem of Path2Models BMID000000142002, a genome-scale metabolic model of Staphylococcus carnosus (strain TM300). It holds 26 reactions and 34 genes.
The model assigns no subsystems; reactions are grouped by the KEGG pathway of their KEGG reaction, so a group may be only a fragment of its pathway. Arrows are two-way because the pipeline did not curate directions.

1. ATP:L-aspartate 4-phosphotransferase, EC 2.7.2.4
   ATP + L-aspartate(1-) ⇌ 4-phosphonato-L-aspartic acid(2-) + ADP  (intracellular)
   Genes: Sca_0969 or Sca_1037

2. L-Aspartate-4-semialdehyde:NADP+ oxidoreductase (phosphorylating), EC 1.2.1.11
   H(+) + 4-phosphonato-L-aspartic acid(2-) + NADPH ⇌ L-aspartate 4-semialdehyde + NADP(+) + phosphate  (intracellular)
   Genes: Sca_1038

3. L-Homoserine:NAD+ oxidoreductase, EC 1.1.1.3
   H(+) + NADH(2-) + L-aspartate 4-semialdehyde ⇌ L-homoserine zwitterion + NAD(+)  (intracellular)
   Genes: Sca_0970

4. ATP:L-homoserine O-phosphotransferase, EC 2.7.1.39
   H(+) + O-phosphonato-L-homoserine(2-) + ADP ⇌ ATP + L-homoserine zwitterion  (intracellular)
   Genes: Sca_0972

5. L-homoserine:NADP+ oxidoreductase, EC 1.1.1.3
   H(+) + L-aspartate 4-semialdehyde + NADPH ⇌ L-homoserine zwitterion + NADP(+)  (intracellular)
   Genes: Sca_0970

6. p-Cumic alcohol:NADP+ oxidoreductase, EC 1.2.1.8
   H2O + betaine aldehyde + NADP(+) ⇌ 2 H(+) + betaine + NADPH  (intracellular)
   Genes: Sca_2163

7. p-cumic alcohol:NAD+ oxidoreductase, EC 1.2.1.3, 1.2.1.8
   H2O + betaine aldehyde + NAD(+) ⇌ 2 H(+) + NADH(2-) + betaine  (intracellular)
   Genes: Sca_2163

8. Trimethylaminoacetate:L-homosysteine S-methyltransferase, EC 2.1.1.5
   homocysteine zwitterion + betaine ⇌ N,N-dimethylglycine zwitterion + L-methionine zwitterion  (intracellular)
   Genes: Sca_0012 or Sca_0013

9. 3-Phospho-D-glycerate:NAD+ 2-oxidoreductase, EC 1.1.1.95
   H(+) + NADH(2-) + 3-phospho-hydroxypyruvate ⇌ 3-phospho-D-glycerate + NAD(+)  (intracellular)
   Genes: Sca_1330

10. 2-Phospho-D-glycerate 2,3-phosphomutase, EC 5.4.2.1, 5.4.2.4
   3-phospho-D-glycerate ⇌ 2-phospho-D-glycerate  (intracellular)
   Genes: Sca_0032 or Sca_0427 or Sca_1698 or Sca_1912 or Sca_2400

11. ATP:(R)-glycerate 3-phosphotransferase, EC 2.7.1.31
   H(+) + 3-phospho-D-glycerate + ADP ⇌ D-glycerate + ATP  (intracellular)
   Genes: Sca_0390 or Sca_2272

12. dihydrolipoylprotein:NAD+ oxidoreductase, EC 1.8.1.4
   H(+) + NADH(2-) + lipoylprotein ⇌ dihydrolipoylprotein + NAD(+)  (intracellular)
   Genes: Sca_0722 or Sca_1140

13. S-aminomethyldihydrolipoylprotein:(6S)-tetrahydrofolate aminomethyltransferase (ammonia-forming), EC 2.1.2.10
   NH4(+) + dihydrolipoylprotein + (6R)-5,10-methylenetetrahydrofolate ⇌ (6S)-5,6,7,8-tetrahydrofolate + S(8)-aminomethyldihydrolipoylprotein  (intracellular)
   Genes: Sca_1161 or Sca_1616

14. glycine:lipoylprotein oxidoreductase (decarboxylating and acceptor-aminomethylating), EC 1.4.4.2
   CO(2) + S(8)-aminomethyldihydrolipoylprotein ⇌ glycine + lipoylprotein  (intracellular)
   Genes: Sca_1158 or Sca_1159 or Sca_1160

15. L-Allothreonine acetaldehyde-lyase, EC 4.1.2.48, 4.1.2.49, 4.1.2.5
   glycine + acetaldehyde ⇌ L-allothreonine zwitterion  (intracellular)
   Genes: Sca_1514

16. 5,10-Methylenetetrahydrofolate:glycine hydroxymethyltransferase, EC 2.1.2.1
   (6R)-5,10-methylenetetrahydrofolate + H2O + glycine ⇌ L-serine + (6S)-5,6,7,8-tetrahydrofolate  (intracellular)
   Genes: Sca_1616 or Sca_1161

17. L-serine ammonia-lyase, EC 4.2.1.13, 4.3.1.15, 4.3.1.17, 4.3.1.19
   NH4(+) + pyruvate ⇌ L-serine  (intracellular)
   Genes: Sca_0848 or Sca_0849 or Sca_1979 or Sca_1980 or Sca_1567

18. L-serine hydro-lyase [adding 1-C-(indol-3-yl)glycerol 3-phosphate; L-tryptophan and glyceraldehyde-3-phosphate-forming], EC 4.2.1.20
   H2O + D-glyceraldehyde 3-phosphate + L-tryptophan zwitterion ⇌ L-serine + (1S,2R)-1-C-(indol-3-yl)glycerol 3-phosphate(2-)  (intracellular)
   Genes: Sca_1017 or Sca_1018

19. L-Serine:glyoxylate aminotransferase, EC 2.6.1.45
   L-serine + glyoxylate ⇌ glycine + 3-hydroxypyruvate  (intracellular)
   Genes: Sca_1616

20. L-threonine acetaldehyde-lyase (glycine-forming), EC 4.1.2.48, 4.1.2.5
   glycine + acetaldehyde ⇌ L-threonine zwitterion  (intracellular)
   Genes: Sca_1514

21. L-threonine ammonia-lyase (2-oxobutanoate-forming), EC 4.3.1.19
   NH4(+) + 2-oxobutanoate ⇌ L-threonine zwitterion  (intracellular)
   Genes: Sca_1567

22. O-phospho-L-homoserine phosphate-lyase (adding water;L-threonine-forming), EC 4.2.3.1, 4.2.99.2
   O-phosphonato-L-homoserine(2-) + H2O ⇌ L-threonine zwitterion + phosphate  (intracellular)
   Genes: Sca_0971

23. Acetyl-CoA:glycine C-acetyltransferase, EC 2.3.1.29, 2.3.1.37
   H(+) + CoA + L-2-amino-3-oxobutanoate ⇌ acetyl-CoA(4-) + glycine  (intracellular)
   Genes: Sca_0209

24. R08557, EC 1.1.1.-, 1.1.1.1, 1.1.99.1
   H(+) + NADH(2-) + betaine aldehyde ⇌ NAD(+) + choline  (intracellular)
   Genes: Sca_2162

25. choline:acceptor 1-oxidoreductase, EC 1.1.99.1
   choline + an oxidized electron acceptor ⇌ AH2 + betaine aldehyde  (intracellular)
   Genes: Sca_2162

26. R08558, EC 1.1.1.-, 1.1.1.1
   H(+) + betaine aldehyde + NADPH ⇌ NADP(+) + choline  (intracellular)
   Genes: Sca_2162

Genes: Sca_0032, Sca_0427, Sca_1698, Sca_1912, Sca_2400, Sca_2162, Sca_2163, Sca_0390, Sca_2272, Sca_1330, Sca_1514, Sca_0969, Sca_1037, Sca_1616, Sca_1161, Sca_1567, Sca_0971, Sca_0209, Sca_1038, Sca_0848, Sca_0849, Sca_1979, Sca_1980, Sca_0972, Sca_1158, Sca_1159, Sca_1160, Sca_0970, Sca_0722, Sca_1140, Sca_1017, Sca_1018, Sca_0012, Sca_0013